Cysteine biosynthesis in Methylotenera versatilis 301

Genome GCF_000093025.1 (Betaproteobacteria); 5 of 8 orthologous groups present.

- CysN, Sulfate adenylyltransferase large subunit (COG2895; EC 2.7.7.4): M301_RS06115 (WP_013147899.1, 424 aa)
  sulfate + ATP + H(+) = adenosine 5'-phosphosulfate + diphosphate
- CysH, Phosphoadenylyl sulfate (PAPS) reductase (COG0175; EC 1.8.4.8): M301_RS06120 (WP_013147900.1, 314 aa), M301_RS06125 (WP_013147901.1, 252 aa)
  [thioredoxin]-disulfide + sulfite + adenosine 3',5'-bisphosphate + 2 H(+) = [thioredoxin]-dithiol + 3'-phosphoadenylyl sulfate
- CysI, Sulfite reductase beta subunit (hemoprotein) (COG0155; EC 1.8.1.2): M301_RS06135 (WP_013147903.1, 560 aa)
  hydrogen sulfide + 3 NADP(+) + 3 H2O = sulfite + 3 NADPH + 4 H(+)
- CysE, Serine acetyltransferase (COG1045; EC 2.3.1.30): M301_RS00595 (WP_013146816.1, 351 aa), M301_RS07400 (WP_013148145.1, 1335 aa), M301_RS09975 (WP_013148652.1, 260 aa)
  L-serine + acetyl-CoA = O-acetyl-L-serine + CoA
- CysK, Cysteine synthase (COG0031; EC 2.5.1.47): M301_RS00610 (WP_013146819.1, 325 aa), M301_RS09790 (WP_013148615.1, 295 aa)
  O-acetyl-L-serine + hydrogen sulfide = L-cysteine + acetate
Not found in this genome: MET3 (COG2046), CysC (COG0529), CysJ (COG0369)
